beta-Alanine metabolism - Thermoanaerobacterium thermosaccharolyticum DSM 571
KEGG pathway ttm00410
Organism: Thermoanaerobacterium thermosaccharolyticum DSM 571 (Prokaryotes > Bacteria > Clostridia > Thermoanaerobacterium)
Genes are placed on KEGG's reference pathway by orthology. The organism may not use every step.
Class: Metabolism > Metabolism of other amino acids

## Reactions
* Propanoyl-CoA <=> Propenoyl-CoA. Electron-transferring flavoprotein + Propanoyl-CoA <=> Reduced electron-transferring flavoprotein + Propenoyl-CoA (R04432, EC 1.3.8.1). Catalysed by butyryl-CoA dehydrogenase: Tthe_1660.
* beta-Alanine => Pantothenate. ATP + (R)-Pantoate + beta-Alanine <=> AMP + Diphosphate + Pantothenate (R02473, EC 6.3.2.1). Catalysed by pantoate--beta-alanine ligase: Tthe_2223.
* L-Aspartate => beta-Alanine. L-Aspartate <=> beta-Alanine + CO2 (R00489, EC 4.1.1.11). Catalysed by aspartate 1-decarboxylase: Tthe_2224.

## Compounds on the reference map, across all species
Acetyl-CoA; L-Aspartate; Malonyl-CoA; beta-Alanine; Propanoyl-CoA; Uracil; L-Histidine; 3-Oxopropanoate; Spermidine; 4-Aminobutanoate; Malonate; Carnosine; 5,6-Dihydrouracil; 4-Aminobutyraldehyde; Spermine; Propynoate; Pantothenate; Propenoyl-CoA; 1,3-Diaminopropane; 3-Hydroxypropanoate; N-Acetyl-beta-alanine; beta-Alanyl-N(pi)-methyl-L-histidine; beta-Alanyl-CoA; 3-Ureidopropionate; D-4'-Phosphopantothenate; Quinolinate; beta-Alanyl-L-arginine; beta-Alanyl-L-lysine; 3-Aminopropanal; 3-Hydroxypropionyl-CoA; beta-Nitropropanoate; 3-Aminopropiononitrile

## Related pathways
* Fatty acid biosynthesis; Pyrimidine metabolism; Alanine, aspartate and glutamate metabolism; Arginine and proline metabolism; Cyanoamino acid metabolism; Propanoate metabolism; Pantothenate and CoA biosynthesis
